Organism: Siphonobacter aquaeclarae. Proteins placed by automatic annotation (unreviewed entries).

Sub-pathway: CMP-3-deoxy-D-manno-octulosonate from 3-deoxy-D-manno-octulosonate and CTP
Step 1 of 1: 3-deoxy-manno-octulosonate cytidylyltransferase (EC 2.7.7.38). Genes: kdsB (SAMN04488090_2515, A0A1G9Q8Q7)
  3-deoxy-alpha-D-manno-oct-2-ulosonate + CTP = CMP-3-deoxy-beta-D-manno-octulosonate + diphosphate [RHEA:23448]

Pathway: CMP-3-deoxy-D-manno-octulosonate biosynthesis (nucleotide-sugar biosynthesis) in Siphonobacter aquaeclarae.
